Organism: Lodderomyces metapsilosis. Proteins placed by automatic annotation (unreviewed entries).

Member: tetrahydrofolate synthase (EC 6.3.2.17). Genes: I9W82_004688 (A0A8H7Z8B3)
  (6S)-5,6,7,8-tetrahydrofolyl-(gamma-L-Glu)(n) + L-glutamate + ATP = (6S)-5,6,7,8-tetrahydrofolyl-(gamma-L-Glu)(n+1) + ADP + phosphate + H(+) [RHEA:10580]
Other members. Genes: I9W82_004244 (A0A8H7ZFJ2)

Pathway: tetrahydrofolylpolyglutamate biosynthesis (cofactor biosynthesis) in Lodderomyces metapsilosis.
